Pathway: Novobiocin biosynthesis - Protaetiibacter intestinalis
KEGG pathway lyd00401
Organism: Protaetiibacter intestinalis (Prokaryotes > Bacteria > Actinomycetota > Protaetiibacter)
Projected from a reference pathway through KEGG orthologs, so not all of it need apply to this organism.
Class: Metabolism > Biosynthesis of other secondary metabolites

[Reactions]
  L-Tyrosine <=> 3-(4-Hydroxyphenyl)pyruvate. L-Tyrosine + 2-Oxoglutarate <=> 3-(4-Hydroxyphenyl)pyruvate + L-Glutamate (R00734, EC 2.6.1.9). Catalysed by histidinol-phosphate aminotransferase: D7I47_00025, D7I47_05660.
  Prephenate => 3-(4-Hydroxyphenyl)pyruvate. Prephenate + NAD+ <=> 3-(4-Hydroxyphenyl)pyruvate + CO2 + NADH + H+ (R01728, EC 1.3.1.12). Catalysed by prephenate dehydrogenase: D7I47_14420.
